Organism: Parvularcula marina. Proteins placed by automatic annotation (unreviewed entries).

Sub-pathway: heme O from protoheme
Step 1 of 1: heme o synthase (EC 2.5.1.141). Genes: ctaB (DX908_11950, A0A371RLV6)
  heme b + (2E,6E)-farnesyl diphosphate + H2O = Fe(II)-heme o + diphosphate [RHEA:28070]

Pathway: heme O biosynthesis (porphyrin-containing compound metabolism) in Parvularcula marina.
